Pathway: Fatty acid degradation - Paralichthys olivaceus (Japanese flounder)
KEGG pathway pov00071
Organism: Paralichthys olivaceus (Japanese flounder) (Eukaryotes > Animals > Fishes > other Teleostei)
The steps and any description are KEGG's general ones. This genome's genes are matched to them by orthology.
Class: Metabolism > Lipid metabolism

[beta-Oxidation (module M00087, complete in this genome)]
1. Palmitoyl-CoA => trans-Hexadec-2-enoyl-CoA. Palmitoyl-CoA + FAD <=> trans-Hexadec-2-enoyl-CoA + FADH2 (R01279, EC 1.3.3.6, 1.3.8.7, 1.3.8.8, 1.3.8.9). Catalysed by acyl-CoA oxidase: acox1 (109627396), acox3 (109642523); acyl-CoA dehydrogenase: acadm (109646119); long-chain-acyl-CoA dehydrogenase: acadl (109643952); very long chain acyl-CoA dehydrogenase: acadvl (109634887).
2. trans-Hexadec-2-enoyl-CoA <=> (S)-3-Hydroxyhexadecanoyl-CoA. (S)-3-Hydroxyhexadecanoyl-CoA <=> trans-Hexadec-2-enoyl-CoA + H2O (R04738, EC 4.2.1.17). Catalysed by enoyl-CoA hydratase: echs1 (109629600); enoyl-CoA hydratase / 3-hydroxyacyl-CoA dehydrogenase / 3,2-trans-enoyl-CoA isomerase: ehhadh (109631473); enoyl-CoA hydratase / long-chain 3-hydroxyacyl-CoA dehydrogenase: hadhab (109636387).
3. (S)-3-Hydroxyhexadecanoyl-CoA <=> 3-Oxopalmitoyl-CoA. (S)-3-Hydroxyhexadecanoyl-CoA + NAD+ <=> 3-Oxopalmitoyl-CoA + NADH + H+ (R04737, EC 1.1.1.211, 1.1.1.35). Catalysed by 3-hydroxyacyl-CoA dehydrogenase: hadh (109638243); enoyl-CoA hydratase / 3-hydroxyacyl-CoA dehydrogenase / 3,2-trans-enoyl-CoA isomerase: ehhadh; enoyl-CoA hydratase / long-chain 3-hydroxyacyl-CoA dehydrogenase: hadhab.
4. 3-Oxopalmitoyl-CoA <=> Tetradecanoyl-CoA + Acetyl-CoA. Tetradecanoyl-CoA + Acetyl-CoA <=> CoA + 3-Oxopalmitoyl-CoA (R03991, EC 2.3.1.16). Catalysed by acetyl-CoA acyltransferase 2: acaa2 (109637054); acetyl-CoA acyltransferase: hadhb (109646259).
5. Tetradecanoyl-CoA => trans-Tetradec-2-enoyl-CoA. Tetradecanoyl-CoA + FAD <=> trans-Tetradec-2-enoyl-CoA + FADH2 (R03990, EC 1.3.3.6, 1.3.8.7, 1.3.8.8, 1.3.8.9). Catalysed by acyl-CoA oxidase: acox1, acox3; acyl-CoA dehydrogenase: acadm; long-chain-acyl-CoA dehydrogenase: acadl; very long chain acyl-CoA dehydrogenase: acadvl.
6. trans-Tetradec-2-enoyl-CoA <=> (S)-3-Hydroxytetradecanoyl-CoA. (S)-3-Hydroxytetradecanoyl-CoA <=> trans-Tetradec-2-enoyl-CoA + H2O (R04740, EC 4.2.1.17). Catalysed by enoyl-CoA hydratase: echs1; enoyl-CoA hydratase / 3-hydroxyacyl-CoA dehydrogenase / 3,2-trans-enoyl-CoA isomerase: ehhadh; enoyl-CoA hydratase / long-chain 3-hydroxyacyl-CoA dehydrogenase: hadhab.
7. (S)-3-Hydroxytetradecanoyl-CoA <=> 3-Oxotetradecanoyl-CoA. (S)-3-Hydroxytetradecanoyl-CoA + NAD+ <=> 3-Oxotetradecanoyl-CoA + NADH (R04739, EC 1.1.1.211, 1.1.1.35). Catalysed by 3-hydroxyacyl-CoA dehydrogenase: hadh; enoyl-CoA hydratase / 3-hydroxyacyl-CoA dehydrogenase / 3,2-trans-enoyl-CoA isomerase: ehhadh; enoyl-CoA hydratase / long-chain 3-hydroxyacyl-CoA dehydrogenase: hadhab.
8. 3-Oxotetradecanoyl-CoA <=> Lauroyl-CoA + Acetyl-CoA. Lauroyl-CoA + Acetyl-CoA <=> CoA + 3-Oxotetradecanoyl-CoA (R03858, EC 2.3.1.16). Catalysed by acetyl-CoA acyltransferase 2: acaa2; acetyl-CoA acyltransferase: hadhb.
9. Lauroyl-CoA => 2-trans-Dodecenoyl-CoA. Lauroyl-CoA + FAD <=> 2-trans-Dodecenoyl-CoA + FADH2 (R03857, EC 1.3.3.6, 1.3.8.7, 1.3.8.8). Catalysed by acyl-CoA oxidase: acox1, acox3; acyl-CoA dehydrogenase: acadm; long-chain-acyl-CoA dehydrogenase: acadl.
10. 2-trans-Dodecenoyl-CoA <=> (S)-3-Hydroxydodecanoyl-CoA. (S)-3-Hydroxydodecanoyl-CoA <=> 2-trans-Dodecenoyl-CoA + H2O (R04170, EC 4.2.1.17). Catalysed by enoyl-CoA hydratase: echs1; enoyl-CoA hydratase / 3-hydroxyacyl-CoA dehydrogenase / 3,2-trans-enoyl-CoA isomerase: ehhadh; enoyl-CoA hydratase / long-chain 3-hydroxyacyl-CoA dehydrogenase: hadhab.
11. (S)-3-Hydroxydodecanoyl-CoA <=> 3-Oxododecanoyl-CoA. (S)-3-Hydroxydodecanoyl-CoA + NAD+ <=> 3-Oxododecanoyl-CoA + NADH + H+ (R04741, EC 1.1.1.211, 1.1.1.35). Catalysed by 3-hydroxyacyl-CoA dehydrogenase: hadh; enoyl-CoA hydratase / 3-hydroxyacyl-CoA dehydrogenase / 3,2-trans-enoyl-CoA isomerase: ehhadh; enoyl-CoA hydratase / long-chain 3-hydroxyacyl-CoA dehydrogenase: hadhab.
12. 3-Oxododecanoyl-CoA <=> Decanoyl-CoA + Acetyl-CoA. Decanoyl-CoA + Acetyl-CoA <=> CoA + 3-Oxododecanoyl-CoA (R04742, EC 2.3.1.16). Catalysed by acetyl-CoA acyltransferase 2: acaa2; acetyl-CoA acyltransferase: hadhb.
13. Decanoyl-CoA => trans-Dec-2-enoyl-CoA. Decanoyl-CoA + FAD <=> trans-Dec-2-enoyl-CoA + FADH2 (R04754, EC 1.3.3.6, 1.3.8.7, 1.3.8.8). Catalysed by acyl-CoA oxidase: acox1, acox3; acyl-CoA dehydrogenase: acadm; long-chain-acyl-CoA dehydrogenase: acadl.
14. trans-Dec-2-enoyl-CoA <=> (S)-Hydroxydecanoyl-CoA. (S)-Hydroxydecanoyl-CoA <=> trans-Dec-2-enoyl-CoA + H2O (R04744, EC 4.2.1.17). Catalysed by enoyl-CoA hydratase: echs1; enoyl-CoA hydratase / 3-hydroxyacyl-CoA dehydrogenase / 3,2-trans-enoyl-CoA isomerase: ehhadh; enoyl-CoA hydratase / long-chain 3-hydroxyacyl-CoA dehydrogenase: hadhab.
15. (S)-Hydroxydecanoyl-CoA <=> 3-Oxodecanoyl-CoA. (S)-Hydroxydecanoyl-CoA + NAD+ <=> 3-Oxodecanoyl-CoA + NADH + H+ (R04743, EC 1.1.1.211, 1.1.1.35). Catalysed by 3-hydroxyacyl-CoA dehydrogenase: hadh; enoyl-CoA hydratase / 3-hydroxyacyl-CoA dehydrogenase / 3,2-trans-enoyl-CoA isomerase: ehhadh; enoyl-CoA hydratase / long-chain 3-hydroxyacyl-CoA dehydrogenase: hadhab.
16. 3-Oxodecanoyl-CoA <=> Octanoyl-CoA + Acetyl-CoA. Octanoyl-CoA + Acetyl-CoA <=> CoA + 3-Oxodecanoyl-CoA (R03778, EC 2.3.1.16). Catalysed by acetyl-CoA acyltransferase 2: acaa2; acetyl-CoA acyltransferase: hadhb.
17. Octanoyl-CoA => trans-Oct-2-enoyl-CoA. Octanoyl-CoA + FAD <=> trans-Oct-2-enoyl-CoA + FADH2 (R03777, EC 1.3.3.6, 1.3.8.7, 1.3.8.8). Catalysed by acyl-CoA oxidase: acox1, acox3; acyl-CoA dehydrogenase: acadm; long-chain-acyl-CoA dehydrogenase: acadl.
18. trans-Oct-2-enoyl-CoA <=> (S)-3-Hydroxyoctanoyl-CoA. (S)-3-Hydroxyoctanoyl-CoA <=> trans-Oct-2-enoyl-CoA + H2O (R04746, EC 4.2.1.17). Catalysed by enoyl-CoA hydratase: echs1; enoyl-CoA hydratase / 3-hydroxyacyl-CoA dehydrogenase / 3,2-trans-enoyl-CoA isomerase: ehhadh; enoyl-CoA hydratase / long-chain 3-hydroxyacyl-CoA dehydrogenase: hadhab.
19. (S)-3-Hydroxyoctanoyl-CoA <=> 3-Oxooctanoyl-CoA. (S)-3-Hydroxyoctanoyl-CoA + NAD+ <=> 3-Oxooctanoyl-CoA + NADH + H+ (R04745, EC 1.1.1.211, 1.1.1.35). Catalysed by 3-hydroxyacyl-CoA dehydrogenase: hadh; enoyl-CoA hydratase / 3-hydroxyacyl-CoA dehydrogenase / 3,2-trans-enoyl-CoA isomerase: ehhadh; enoyl-CoA hydratase / long-chain 3-hydroxyacyl-CoA dehydrogenase: hadhab.
20. 3-Oxooctanoyl-CoA <=> Hexanoyl-CoA + Acetyl-CoA. Hexanoyl-CoA + Acetyl-CoA <=> CoA + 3-Oxooctanoyl-CoA (R04747, EC 2.3.1.16). Catalysed by acetyl-CoA acyltransferase 2: acaa2; acetyl-CoA acyltransferase: hadhb.
21. Hexanoyl-CoA => trans-Hex-2-enoyl-CoA. Hexanoyl-CoA + FAD <=> trans-Hex-2-enoyl-CoA + FADH2 (R04751, EC 1.3.3.6, 1.3.8.1, 1.3.8.5, 1.3.8.7, 1.3.8.8). Catalysed by acyl-CoA oxidase: acox1, acox3; butyryl-CoA dehydrogenase: acads (109626371); acyl-CoA dehydrogenase: acadm; long-chain-acyl-CoA dehydrogenase: acadl; short-chain 2-methylacyl-CoA dehydrogenase: acadsb (109626616).
22. trans-Hex-2-enoyl-CoA <=> (S)-Hydroxyhexanoyl-CoA. (S)-Hydroxyhexanoyl-CoA <=> trans-Hex-2-enoyl-CoA + H2O (R04749, EC 4.2.1.17). Catalysed by enoyl-CoA hydratase: echs1; enoyl-CoA hydratase / 3-hydroxyacyl-CoA dehydrogenase / 3,2-trans-enoyl-CoA isomerase: ehhadh; enoyl-CoA hydratase / long-chain 3-hydroxyacyl-CoA dehydrogenase: hadhab.
23. (S)-Hydroxyhexanoyl-CoA <=> 3-Oxohexanoyl-CoA. (S)-Hydroxyhexanoyl-CoA + NAD+ <=> 3-Oxohexanoyl-CoA + NADH + H+ (R04748, EC 1.1.1.211, 1.1.1.35). Catalysed by 3-hydroxyacyl-CoA dehydrogenase: hadh; enoyl-CoA hydratase / 3-hydroxyacyl-CoA dehydrogenase / 3,2-trans-enoyl-CoA isomerase: ehhadh; enoyl-CoA hydratase / long-chain 3-hydroxyacyl-CoA dehydrogenase: hadhab.
24. 3-Oxohexanoyl-CoA <=> Butanoyl-CoA + Acetyl-CoA. Acetyl-CoA + Butanoyl-CoA <=> CoA + 3-Oxohexanoyl-CoA (R01177, EC 2.3.1.16, 2.3.1.9). Catalysed by acetyl-CoA C-acetyltransferase: acat1 (109628272), acat2 (109635939); acetyl-CoA acyltransferase 2: acaa2; acetyl-CoA acyltransferase: hadhb.
25. Butanoyl-CoA => Crotonoyl-CoA. Butanoyl-CoA + FAD <=> FADH2 + Crotonoyl-CoA (R01175, EC 1.3.3.6, 1.3.8.1, 1.3.8.7). Catalysed by acyl-CoA oxidase: acox1, acox3; butyryl-CoA dehydrogenase: acads; acyl-CoA dehydrogenase: acadm; short-chain 2-methylacyl-CoA dehydrogenase: acadsb.
26. Crotonoyl-CoA <=> (S)-3-Hydroxybutanoyl-CoA. (S)-3-Hydroxybutanoyl-CoA <=> Crotonoyl-CoA + H2O (R03026, EC 4.2.1.17). Catalysed by enoyl-CoA hydratase: echs1; enoyl-CoA hydratase / 3-hydroxyacyl-CoA dehydrogenase / 3,2-trans-enoyl-CoA isomerase: ehhadh; enoyl-CoA hydratase / long-chain 3-hydroxyacyl-CoA dehydrogenase: hadhab.
27. (S)-3-Hydroxybutanoyl-CoA <=> Acetoacetyl-CoA. (S)-3-Hydroxybutanoyl-CoA + NAD+ <=> Acetoacetyl-CoA + NADH + H+ (R01975, EC 1.1.1.35). Catalysed by 3-hydroxyacyl-CoA dehydrogenase: hadh; enoyl-CoA hydratase / 3-hydroxyacyl-CoA dehydrogenase / 3,2-trans-enoyl-CoA isomerase: ehhadh.
28. Acetoacetyl-CoA <=> Acetyl-CoA. 2 Acetyl-CoA <=> CoA + Acetoacetyl-CoA (R00238, EC 2.3.1.16, 2.3.1.9). Catalysed by acetyl-CoA C-acetyltransferase: acat1, acat2; acetyl-CoA acyltransferase 2: acaa2; acetyl-CoA acyltransferase: hadhb.

[Further reactions]
  Hexadecanoic acid <=> Palmitoyl-CoA. ATP + Hexadecanoic acid + CoA <=> AMP + Palmitoyl-CoA + Diphosphate (R01280, EC 6.2.1.3). Catalysed by long-chain-fatty-acid---CoA ligase: 109627583, acsl6 (109628795), acsl2 (109633875), acsl3a (109634373), acsl1a (109637812), acsl5 (109642113), acsl3b (109643779), acsl4a (109646479); long-chain-fatty-acid---CoA ligase: acsbg2 (109636666), 109636986.
  L-Palmitoylcarnitine => Palmitoyl-CoA. Palmitoyl-CoA + L-Carnitine <=> CoA + L-Palmitoylcarnitine (R01923, EC 2.3.1.21). Catalysed by carnitine O-palmitoyltransferase 1, liver isoform: 109626920, cpt1ab (109638956), cpt1a2b (109644453), cpt1b (109648033); carnitine O-palmitoyltransferase 2: cpt2 (109625365), cpt2 (109625820).
  Glutaryl-CoA => Crotonoyl-CoA. Glutaryl-CoA + FAD <=> FADH2 + Crotonoyl-CoA + CO2 (R02487, EC 1.3.8.6). Catalysed by glutaryl-CoA dehydrogenase: gcdha (109627202), gcdhb (109643747).
  cis,cis-3,6-Dodecadienoyl-CoA <=> trans,cis-Lauro-2,6-dienoyl-CoA (R04756, EC 5.3.3.8). Catalysed by enoyl-CoA hydratase / 3-hydroxyacyl-CoA dehydrogenase / 3,2-trans-enoyl-CoA isomerase: ehhadh; Delta3-Delta2-enoyl-CoA isomerase: eci1 (109642739); Delta3-Delta2-enoyl-CoA isomerase: eci2 (109644071).
  Primary alcohol <=> Aldehyde. Primary alcohol + NAD+ <=> Aldehyde + NADH + H+ (R00623, EC 1.1.1.1). Catalysed by S-(hydroxymethyl)glutathione dehydrogenase / alcohol dehydrogenase: 109626024, 109626035, 109627864, 109628007.
  Aldehyde <=> Fatty acid. Aldehyde + NAD+ + H2O <=> Fatty acid + NADH + H+ (R00631, EC 1.2.1.3). Catalysed by aldehyde dehydrogenase (NAD+): aldh2 (109632237), aldh3a2b (109635840), 109640111, 109640120, aldh16a1 (109644867); aldehyde dehydrogenase family 9 member A1: aldh9a1a.1 (109625726), aldh9a1b (109643918); aldehyde dehydrogenase family 7 member A1: aldh7a1 (109625620).
  Fatty acid => omega-Hydroxy fatty acid. Fatty acid + Oxygen + [Reduced NADPH---hemoprotein reductase] <=> omega-Hydroxy fatty acid + [Oxidized NADPH---hemoprotein reductase] + H2O (R01348, EC 1.14.14.80). Catalysed by long-chain fatty acid omega-monooxygenase: cyp2u1 (109638308).

[Modules complete in this genome]
  beta-Oxidation, acyl-CoA synthesis (M00086)
  beta-Oxidation (M00087)
